Organism: Candidatus Uabimicrobium amorphum. Proteins placed by automatic annotation (unreviewed entries).

Sub-pathway: L-isoleucine from 2-oxobutanoate
Step 4 of 4: branched-chain-amino-acid transaminase (EC 2.6.1.42). Genes: UABAM_03805 (A0A5S9IP13)
  L-valine + 2-oxoglutarate = 3-methyl-2-oxobutanoate + L-glutamate [RHEA:24813]
  L-isoleucine + 2-oxoglutarate = (S)-3-methyl-2-oxopentanoate + L-glutamate [RHEA:24801]
  L-leucine + 2-oxoglutarate = 4-methyl-2-oxopentanoate + L-glutamate [RHEA:18321]

Pathway: L-isoleucine biosynthesis (amino-acid biosynthesis) in Candidatus Uabimicrobium amorphum.
